# Cellular respiration > oxidative phosphorylation > ATP synthase complex > membrane MF0 subcomplex

Organism: Triticum dicoccoides
Source: MapMan bin assignment (PLAZA 5.0)

Cellular respiration > oxidative phosphorylation > ATP synthase complex > membrane MF0 subcomplex > subunit b (16):
LOC119321307, LOC119336354, TRIDC2BG051030, TRIDC2BG080590, TRIDC2BG089220, TRIDC3AG070390, TRIDC4AG020930, TRIDC4BG024000, TRIDC4BG046940, TRIDC5AG062120, TRIDC5AG071650, TRIDC6AG029100, TRIDC6AG041740, TRIDC6BG036020, TRIDC7AG059840, TRIDC7BG047420

Cellular respiration > oxidative phosphorylation > ATP synthase complex > membrane MF0 subcomplex > subunit c (14):
LOC119325766, LOC119352293, LOC119366569, TRIDC1BG066810, TRIDC3AG026230, TRIDC3BG044940, TRIDC4AG024820, TRIDC4BG024050, TRIDC5AG025270, TRIDC5AG033490, TRIDC5AG057220, TRIDC6AG022840, TRIDC6AG031540, TRIDC7BG057130

Cellular respiration > oxidative phosphorylation > ATP synthase complex > membrane MF0 subcomplex > subunit d (2):
- LOC119355071 (ATP synthase subunit d, mitochondrial-like)
- TRIDC2BG045550

Cellular respiration > oxidative phosphorylation > ATP synthase complex > membrane MF0 subcomplex > subunit g (6):
TRIDC3BG048400, LOC119276212, TRIDC3AG042450, LOC119349176, LOC119268315, LOC119288158

Cellular respiration > oxidative phosphorylation > ATP synthase complex > membrane MF0 subcomplex > subunit A6L (21):
- TRIDC5AG062110
- TRIDC3BG063580
- TRIDC5BG081480
- TRIDC5AG060220
- TRIDC6BG057330
- TRIDC3BG044990
- TRIDC1BG000890
- TRIDC2BG051040
- TRIDC5BG054350
- TRIDC7AG004530
- TRIDC2BG038080
- TRIDC3AG018830
- TRIDC7AG024800
- TRIDC1BG023450
- TRIDC6AG012560
- TRIDC4BG024090
- TRIDC7BG007610
- TRIDC7AG020450
- TRIDC4AG057070
- TRIDC2AG001310
- TRIDC2AG029150

Cellular respiration > oxidative phosphorylation > ATP synthase complex > membrane MF0 subcomplex > subunit ATP6 (1):
TRIDC1BG005090

Identifier: 2.4.6.1
Parent bin: Cellular respiration > oxidative phosphorylation > ATP synthase complex
Child terms with annotated genes: Cellular respiration > oxidative phosphorylation > ATP synthase complex > membrane MF0 subcomplex > subunit b (16); Cellular respiration > oxidative phosphorylation > ATP synthase complex > membrane MF0 subcomplex > subunit c (14); Cellular respiration > oxidative phosphorylation > ATP synthase complex > membrane MF0 subcomplex > subunit d (2); Cellular respiration > oxidative phosphorylation > ATP synthase complex > membrane MF0 subcomplex > subunit g (6); Cellular respiration > oxidative phosphorylation > ATP synthase complex > membrane MF0 subcomplex > subunit A6L (21); Cellular respiration > oxidative phosphorylation > ATP synthase complex > membrane MF0 subcomplex > subunit ATP6 (1)
